Pathway: Vitamin B6 metabolism - Haloferax mediterranei
KEGG pathway hme00750
Organism: Haloferax mediterranei (Prokaryotes > Archaea > Methanobacteriota > Haloferax)
Projected from a reference pathway through KEGG orthologs, so not all of it need apply to this organism.
Class: Metabolism > Metabolism of cofactors and vitamins

[Reactions]
D-Ribose 5-phosphate + D-Glyceraldehyde 3-phosphate + L-Glutamine => Pyridoxal phosphate. D-Ribose 5-phosphate + D-Glyceraldehyde 3-phosphate + L-Glutamine <=> Pyridoxal phosphate + L-Glutamate + 3 H2O + Orthophosphate (R10089, EC 4.3.3.6). Catalysed by pyridoxal 5'-phosphate synthase pdxS subunit: snz1 (HFX_2345); pyridoxal 5'-phosphate synthase pdxT subunit: hisH1 (HFX_0401).
O-Phospho-4-hydroxy-L-threonine => 4-Hydroxy-L-threonine. O-Phospho-4-hydroxy-L-threonine + H2O <=> 4-Hydroxy-L-threonine + Orthophosphate (R05086, EC 4.2.3.1). Catalysed by threonine synthase: thrC4 (HFX_0436), thrC (HFX_0787), thrC (HFX_2961).
Pyridoxine <=> Pyridoxal. Pyridoxine + NADP+ <=> Pyridoxal + NADPH + H+ (R01708, EC 1.1.1.65). Catalysed by pyridoxine 4-dehydrogenase: yccK (HFX_0956).

[Modules complete in this genome]
Pyridoxal phosphate biosynthesis, R5P + glyceraldehyde-3P + glutamine => pyridoxal-P (M00916)
